One subsystem of EMBL GEMs Algoriphagus faecimaris DSM 23095, a genome-scale metabolic model of Algoriphagus faecimaris DSM 23095: 10 reactions and 18 genes.
The model file names no subsystems; reactions are grouped by the subsystem or pathway that their identifiers have in BiGG, VMH, KEGG or MetaCyc, so a group may be only a fragment of its pathway.

reaction | equation | compartment | EC | gene rule | PMID
Alanyl aminopeptidase (cys-gly) | Cys-Gly + H2O -> L-Cysteine + Glycine | cytosol | 3.4.13.18 | WP_087938049.1 or WP_087938139.1 or WP_087939046.1 or WP_087940862.1 | -
Cysteine Desulfhydrase | L-Cysteine + H2O -> Hydrogen sulfide + Ammonium + Pyruvate | cytosol | 4.4.1.8 | WP_087938673.1 or WP_087938723.1 or WP_087938890.1 | -
Cysteine synthase | O-Acetyl-L-serine + Hydrogen sulfide -> Acetate + L-Cysteine + H+ | cytosol | 2.5.1.65 | WP_087938005.1 | -
Cysteine desulfurase | L-Cysteine -> L-Alanine + Sulfur | cytosol | - | WP_087938139.1 | -
Cysteine transaminase | 2-Oxoglutarate + L-Cysteine <-> L-Glutamate + Mercaptopyruvate | cytosol | 2.6.1.3 | WP_087941281.1 | -
Sulfate adenyltransferase | ATP + GTP + H2O + Sulfate -> Adenosine 5'-phosphosulfate + GDP + Phosphate + Diphosphate | cytosol | 2.7.7.4 | WP_087938048.1 or (WP_087940900.1 and WP_087940901.1) | -
Adenylyl-sulfate kinase | Adenosine 5'-phosphosulfate + ATP -> ADP + H+ + 3'-Phosphoadenylyl sulfate | cytosol | 2.7.1.25 | WP_087938273.1 or (WP_087940900.1 and WP_087940901.1) | -
Phosphoadenylyl-sulfate reductase (thioredoxin) | 3'-Phosphoadenylyl sulfate + Reduced thioredoxin -> 2 H+ + Adenosine 3',5'-bisphosphate + Sulfite + Oxidized thioredoxin | cytosol | 1.8.4.8 | WP_087937625.1 or WP_087938559.1 | -
3',5'-bisphosphate nucleotidase | H2O + Adenosine 3',5'-bisphosphate -> AMP + Phosphate | cytosol | 3.1.3.7 | WP_087939462.1 | -
Serine O-acetyltransferase | Acetyl-CoA + L-Serine <-> O-Acetyl-L-serine + CoA | cytosol | 2.3.1.30 | WP_087938006.1 or WP_087938255.1 | -

Genes: WP_087938273.1, WP_087940900.1, WP_087940901.1, WP_087938049.1, WP_087938139.1, WP_087939046.1, WP_087940862.1, WP_087939462.1, WP_087938673.1, WP_087938723.1, WP_087938890.1, WP_087938005.1, WP_087941281.1, WP_087937625.1, WP_087938559.1, WP_087938048.1, WP_087938006.1, WP_087938255.1

Subsystem: Cysteine Metabolism